Nitrate reduction (assimilation) in Melghirimyces algeriensis

Class: Nitrogen metabolism. Proteins placed by automatic annotation (unreviewed entries).

Other members. Genes: SAMN06264849_102465 (A0A521BX76)
